Transcription from mitochondrial promoters

Organism: Mus musculus
Source: Reactome R-MMU-75944; GO: mitochondrial transcription (GO:0006390)

Inferred computationally, by protein orthology, from the curated human pathway; names of forms and residue numbers follow that pathway's proteins.

Parent pathway: Gene expression (Transcription)
Contains the pathways:
- Mitochondrial transcription initiation
- Mitochondrial transcription termination

PMID: 6883508, 1809353, 7219536, 9242913, 3018722, 6185947

Members (sub-pathways included) (4): Mterf1b, Polrmt, Tfam, Tfb2m